MapMan bin: Coenzyme metabolism > molybdenum cofactor biosynthesis > modification > molybdopterin sulfurase (ABA3)
Species: Marchantia polymorpha
Database: MapMan bin assignment (PLAZA 5.0)
Identifier: 7.1.4.1
Parent bin: Coenzyme metabolism > molybdenum cofactor biosynthesis > modification

Genes assigned to this bin (1):
- Mapoly0055s0057
